Organism: Escherichia coli (strain 55989 / EAEC)
Category: Metabolic
Propagated by homology from PW000794

## Summary
The creation of L-proline in E. coli starts with L-glutamic acid being phosphorylated through an ATP driven glutamate 5-kinase resulting in a L-glutamic acid 5-phosphate. This compound is then reduced through an NADPH driven gamma glutamyl phosphate reductase resulting in the release of a phosphate, an NADP and a L-glutamic gamma-semialdehyde. L-glutamic gamma-semialdehyde is dehydrated spontaneously, resulting in a release of water,hydrogen ion and 1-Pyrroline-5-carboxylic acid. The latter compound is reduced by an NADPH driven pyrroline-5-carboxylate reductase which is then reduced to L-proline. L-proline works as a repressor of the pyrroline-5-carboxylate reductase enzyme and glutamate 5-kinase. Three genetic loci, proA, proB and proC control the biosynthesis of L-proline in E. coli.The pathway begins with a reaction that is catalyzed by γ-glutamyl kinase, which is encoded by proB. Next, NADPH-dependent reduction of γ-glutamyl phosphate to glutamate-5-semialdehyde, occurs through catalyzation by glutamate-5-semialdehyde dehydrogenase, encoded by proA. Following this, both enzymes join together in a multimeric bi-functional enzyme complex called γ-glutamyl kinase-GP-reductase multienzyme complex. This formation is thought to protect the highly labile glutamyl phosphate from the antagonistic nucleophilic and aqueous environment found in the cell. Finally, NADPH-dependent pyrroline-5-carboxylate reductase encoded by proC catalyzes the reduction of pyrroline 5-carboxylate into L-proline. Proline is metabolized in E. coli by returning to the form of L-glutamate, which is then degraded to α-ketoglutarate,which serves as an intermediary of the TCA cycle. Interestingly enough, L-glutamate, the obligate intermediate of the proline degradation pathway, is not able to serve as an outright source of carbon and energy for E. coli, because the rate at which glutamate transport supplies exogenous glutamate is not adequate. The process by which proline is turned into L-glutamate starts with L-proline interacting with ubiquinone through a bifunctional protein putA resulting in an ubiquinol, a hydrogen ion and a 1-pyrroline-5-carboxylic acid. The latter compound is then hydrated spontaneously resulting in a L-glutamic gamma-semialdehyde. This compound is then processed by interacting with water through an NAD driven bifunctional protein putA resulting in a hydrogen ion, NADH and L-glutamic acid.

## Proteins
Reductase

## Genes in the diagram
eutE, EC55989_4353, gabD, thrA, gltL, gltK, gltJ, fliY

## Compounds and other labels in the diagram
1-Pyrroline-5-carboxylic acid; Adenosine diphosphate; Adenosine triphosphate; Hydrogen Ion; L-Glutamic acid; L-Glutamic acid 5-phosphate; L-Glutamic γ-semialdehyde; L-Proline; NAD; NADH; NADP; NADPH; Phosphate; Protein; Ubiquinol-1; Ubiquinone-1; Water

## Reactions among these elements
1. L-Glutamic γ-semialdehyde <=> 1-Pyrroline-5-carboxylic acid

Pathway: Proline Metabolism (PW390803)